A KEGG organism pathway
Organism: Halothiobacillus diazotrophicus (Prokaryotes > Bacteria > other Gammaproteobacteria > Halothiobacillus)
Derived from the reference map by orthology, which does not show that the pathway is active here.

Reaction sequence 1 (genes listed for only part of it):
Step 1: CO2 + D-Ribulose 1,5-bisphosphate => 3-Phospho-D-glycerate. D-Ribulose 1,5-bisphosphate + CO2 + H2O <=> 2 3-Phospho-D-glycerate (R00024, EC 4.1.1.39). Catalysed by ribulose-bisphosphate carboxylase large chain: A9404_06235, A9404_06275; ribulose-bisphosphate carboxylase small chain: A9404_06280.
Step 2: 3-Phospho-D-glycerate => 3-Phospho-D-glyceroyl phosphate. ATP + 3-Phospho-D-glycerate <=> ADP + 3-Phospho-D-glyceroyl phosphate (R01512, EC 2.7.2.3). Catalysed by phosphoglycerate kinase: A9404_07170.
Step 3: 3-Phospho-D-glyceroyl phosphate => D-Glyceraldehyde 3-phosphate. D-Glyceraldehyde 3-phosphate + Orthophosphate + NAD+ <=> 3-Phospho-D-glyceroyl phosphate + NADH + H+ (R01061, EC 1.2.1.12). Catalysed by glyceraldehyde 3-phosphate dehydrogenase (phosphorylating): A9404_07175.
Step 4: D-Glyceraldehyde 3-phosphate <=> Glycerone phosphate (R01015, EC 5.3.1.1). Catalysed by triosephosphate isomerase (TIM): A9404_07065.
Step 5: D-Glyceraldehyde 3-phosphate + Glycerone phosphate => D-Fructose 1,6-bisphosphate. D-Fructose 1,6-bisphosphate <=> Glycerone phosphate + D-Glyceraldehyde 3-phosphate (R01068, EC 4.1.2.13). Catalysed by fructose-bisphosphate aldolase, class II: A9404_07160.
Step 6: D-Fructose 1,6-bisphosphate => D-Fructose 6-phosphate. D-Fructose 1,6-bisphosphate + H2O <=> D-Fructose 6-phosphate + Orthophosphate (R00762, EC 3.1.3.11). Catalysed by fructose-1,6-bisphosphatase I: A9404_07335.
Step 7: D-Fructose 6-phosphate + D-Glyceraldehyde 3-phosphate <=> D-Erythrose 4-phosphate + D-Xylulose 5-phosphate (R01067, EC 2.2.1.1). Catalysed by transketolase: A9404_07180.
Step 8: D-Erythrose 4-phosphate + Glycerone phosphate => Sedoheptulose 1,7-bisphosphate. Sedoheptulose 1,7-bisphosphate <=> Glycerone phosphate + D-Erythrose 4-phosphate (R01829, EC 4.1.2.13). Catalysed by fructose-bisphosphate aldolase, class II: A9404_07160.
Step 9: From the product of step 7: D-Erythrose 4-phosphate + D-Fructose 6-phosphate => Sedoheptulose 7-phosphate + D-Glyceraldehyde 3-phosphate. Sedoheptulose 7-phosphate + D-Glyceraldehyde 3-phosphate <=> D-Erythrose 4-phosphate + D-Fructose 6-phosphate (R08575, EC 2.2.1.2). Catalysed by transaldolase: A9404_08410.
Step 10: From the product of step 8: Sedoheptulose 1,7-bisphosphate => Sedoheptulose 7-phosphate. Reaction R01845. No gene is listed for this step.
Step 11: Sedoheptulose 7-phosphate + D-Glyceraldehyde 3-phosphate <=> D-Ribose 5-phosphate + D-Xylulose 5-phosphate (R01641, EC 2.2.1.1). Catalysed by transketolase: A9404_07180.
Step 12: D-Ribose 5-phosphate <=> D-Ribulose 5-phosphate (R01056, EC 5.3.1.6). Catalysed by ribose 5-phosphate isomerase A: A9404_03755.
Step 13: From the product of step 11: D-Xylulose 5-phosphate => D-Ribulose 5-phosphate. D-Ribulose 5-phosphate <=> D-Xylulose 5-phosphate (R01529, EC 5.1.3.1). Catalysed by ribulose-phosphate 3-epimerase: A9404_09970.
Step 14: D-Ribulose 5-phosphate => D-Ribulose 1,5-bisphosphate. ATP + D-Ribulose 5-phosphate <=> ADP + D-Ribulose 1,5-bisphosphate (R01523, EC 2.7.1.19). Catalysed by phosphoribulokinase: A9404_05485.

Reaction sequence 2 (genes listed for only part of it):
Step 1: Phosphoenolpyruvate => Oxaloacetate. Orthophosphate + Oxaloacetate <=> H2O + Phosphoenolpyruvate + CO2 (R00345, EC 4.1.1.31). Catalysed by phosphoenolpyruvate carboxylase: A9404_01260.
Step 2: Oxaloacetate => (S)-Malate. Reaction R00343. No gene is listed for this step.
Step 3: (S)-Malate <=> Pyruvate + CO2. (S)-Malate + NADP+ <=> Pyruvate + CO2 + NADPH + H+ (R00216, EC 1.1.1.40). Catalysed by malate dehydrogenase (oxaloacetate-decarboxylating)(NADP+): A9404_10190.
Step 4: Pyruvate => Phosphoenolpyruvate. Reaction R00206. No gene is listed for this step.

The pathway described above: Carbon fixation in photosynthetic organisms - Halothiobacillus diazotrophicus
KEGG pathway haz00710
Class: Metabolism > Energy metabolism

Modules complete in this genome:
  Reductive pentose phosphate cycle (Calvin cycle) (M00165)
